adenosine nucleotides degradation II in Hypericibacter adhaerens
Subsystem of Hypericibacter-adhaerens (paromita98/RECONSTRUCTION-OF-GENOME-SCALE-METABOLIC-MODEL), a genome-scale metabolic model of Hypericibacter adhaerens. It holds 30 reactions and 8 genes.

reaction | equation | compartment | EC | gene rule | PMID
Adenosine 5'-monophosphate phosphohydrolase | H2O + AMP => Phosphate + Adenosine | cytosol | 3.1.3.5 | - | -
Adenosine aminohydrolase | H2O + H+ + Adenosine => NH3 + Inosine | cytosol | 3.5.4.4 | - | -
inosine:phosphate alpha-D-ribosyltransferase | Phosphate + Inosine <=> Ribose 1-phosphate + HYXN | cytosol | 2.4.2.1 | - | -
hypoxanthine:NAD+ oxidoreductase | H2O + NAD + HYXN <=> H+ + NADH + XAN | cytosol | 1.17.1.4, 1.1.1.204 | NZ_CP042582_1_1151240_1148940 or NZ_CP042582_1_1694357_1692051 or NZ_CP042582_1_2359249_2361531 or NZ_CP042582_1_2788819_2791149 or NZ_CP042582_1_2986664_2988814 or NZ_CP042582_1_3311165_3313336 or NZ_CP042582_1_3789757_3791976 or NZ_CP042582_1_5147440_5145137 | -
xanthine:NAD+ oxidoreductase | H2O + NAD + XAN <=> H+ + NADH + Urate | cytosol | 1.17.1.4, 1.1.1.204 | NZ_CP042582_1_1151240_1148940 or NZ_CP042582_1_1694357_1692051 or NZ_CP042582_1_2359249_2361531 or NZ_CP042582_1_2788819_2791149 or NZ_CP042582_1_2986664_2988814 or NZ_CP042582_1_3311165_3313336 or NZ_CP042582_1_3789757_3791976 or NZ_CP042582_1_5147440_5145137 | -
Deoxyinosine:orthophosphate ribosyltransferase | Phosphate + Deoxyinosine <=> HYXN + deoxyribose-1-phosphate | cytosol | 2.4.2.1 | - | -
Deoxyguanosine:orthophosphate ribosyltransferase | Phosphate + Deoxyguanosine <=> Guanine + deoxyribose-1-phosphate | cytosol | 2.4.2.1 | - | -
guanosine:phosphate alpha-D-ribosyltransferase | Phosphate + Guanosine <=> Ribose 1-phosphate + Guanine | cytosol | 2.4.2.1 | - | -
Adenosine:phosphate alpha-D-ribosyltransferase | Phosphate + Adenosine <=> Adenine + Ribose 1-phosphate | cytosol | 2.4.2.1 | - | -
Deoxyadenosine:orthophosphate ribosyltransferase | Phosphate + Deoxyadenosine <=> Adenine + deoxyribose-1-phosphate | cytosol | 2.4.2.1 | - | -
deoxyuridine:orthophosphate 2-deoxy-D-ribosyltransferase | Phosphate + Deoxyuridine <=> Uracil + deoxyribose-1-phosphate | cytosol | 2.4.2.1 | - | -
purine-nucleoside:phosphate ribosyltransferase | Phosphate + Nebularine <=> Ribose 1-phosphate + Purine | cytosol | 2.4.2.1 | - | -
Cytidine-5'-monophosphate phosphohydrolase | H2O + CMP => Phosphate + Cytidine | cytosol | 3.1.3.5 | - | -
Uridine 5'-monophosphate phosphohydrolase | H2O + UMP => Phosphate + Uridine | cytosol | 3.1.3.5 | - | -
Inosine 5'-monophosphate phosphohydrolase | H2O + IMP => Phosphate + Inosine | cytosol | 3.1.3.5 | - | -
Guanosine 5'-monophosphate phosphohydrolase | H2O + GMP => Phosphate + Guanosine | cytosol | 3.1.3.5 | - | -
Thymidylate 5'-phosphohydrolase | H2O + dTMP => Phosphate + Thymidine | cytosol | 3.1.3.5 | - | -
2'-Deoxycytidine 5'-monophosphate phosphohydrolase | H2O + dCMP => Phosphate + Deoxycytidine | cytosol | 3.1.3.5 | - | -
2'-Deoxyguanosine 5'-monophosphate phosphohydrolase | H2O + dGMP => Phosphate + Deoxyguanosine | cytosol | 3.1.3.5 | - | -
2'-Deoxyadenosine 5'-monophosphate phosphohydrolase | H2O + dAMP => Phosphate + Deoxyadenosine | cytosol | 3.1.3.5 | - | -
Deoxyadenosine aminohydrolase | H2O + H+ + Deoxyadenosine => NH3 + Deoxyinosine | cytosol | 3.5.4.4 | - | -
2'-Deoxyuridine 5'-monophosphate phosphohydrolase | H2O + dUMP => Phosphate + Deoxyuridine | cytosol | 3.1.3.5 | - | -
Nicotinamide ribonucleotide phosphohydrolase | H2O + Nicotinamide ribonucleotide => Phosphate + N-Ribosylnicotinamide | cytosol | 3.1.3.5 | - | -
N-Ribosylnicotinamide:orthophosphate ribosyltransferase | Phosphate + N-Ribosylnicotinamide => H+ + Nicotinamide + Ribose 1-phosphate | cytosol | 2.4.2.1 | - | -
Xanthosine 5'-phosphate phosphohydrolase | H2O + XMP => Phosphate + Xanthosine | cytosol | 3.1.3.5 | - | -
Xanthosine:orthophosphate ribosyltransferase | Phosphate + Xanthosine => Ribose 1-phosphate + XAN | cytosol | 2.4.2.1 | - | -
Nicotinate D-ribonucleotide phosphohydrolase | H2O + Nicotinate ribonucleotide => Phosphate + Nicotinate D-ribonucleoside | cytosol | 3.1.3.5 | - | -
Nicotinate D-ribonucleoside:orthophosphate ribosyltransferase | Phosphate + Nicotinate D-ribonucleoside => H+ + Ribose 1-phosphate + Niacin | cytosol | 2.4.2.1 | - | -
5'-ribonucleotide phosphohydrolase | H2O + 5'-Ribonucleotide => Phosphate + H+ + Ribonucleoside | cytosol | 3.1.3.5 | - | -
5'-nucleotidase (dIMP) | H2O + dIMP => Phosphate + Deoxyinosine | cytosol | 3.1.3.5 | - | -